Cysteine biosynthesis in Candidatus Accumulibacter similis

Genome GCA_013347225.1 (Betaproteobacteria); 5 of 8 orthologous groups present.

- CysN, Sulfate adenylyltransferase large subunit (COG2895; EC 2.7.7.4): HT579_17800 (QKS30607.1, 429 aa)
  sulfate + ATP + H(+) = adenosine 5'-phosphosulfate + diphosphate
- CysH, Phosphoadenylyl sulfate (PAPS) reductase (COG0175; EC 1.8.4.8): HT579_17790 (QKS30605.1, 241 aa), HT579_17795 (QKS30606.1, 306 aa)
  [thioredoxin]-disulfide + sulfite + adenosine 3',5'-bisphosphate + 2 H(+) = [thioredoxin]-dithiol + 3'-phosphoadenylyl sulfate
- CysI, Sulfite reductase beta subunit (hemoprotein) (COG0155; EC 1.8.1.2): HT579_17780 (QKS30603.1, 567 aa)
  hydrogen sulfide + 3 NADP(+) + 3 H2O = sulfite + 3 NADPH + 4 H(+)
- CysE, Serine acetyltransferase (COG1045; EC 2.3.1.30): HT579_03000 (QKS28010.1, 210 aa), HT579_13155 (QKS29773.1, 137 aa), HT579_13420 (QKS29820.1, 250 aa)
  L-serine + acetyl-CoA = O-acetyl-L-serine + CoA
- CysK, Cysteine synthase (COG0031; EC 2.5.1.47): HT579_04785 (QKS28311.1, 379 aa), HT579_15040 (QKS30123.1, 325 aa), HT579_15885 (QKS30264.1, 301 aa), HT579_21295 (QKS31751.1, 310 aa)
  O-acetyl-L-serine + hydrogen sulfide = L-cysteine + acetate
Not found in this genome: MET3 (COG2046), CysC (COG0529), CysJ (COG0369)
